Acinetobacter baumannii Ab-D10a-a

Carbohydrate-active enzymes of this genome, by CAZy family (locus or protein name [GenBank protein]).
Taxonomy ID: 470
Lineage: cellular organisms; Bacteria; Pseudomonadati; Pseudomonadota; Gammaproteobacteria; Moraxellales; Moraxellaceae; Acinetobacter; Acinetobacter calcoaceticus/baumannii complex
Glycoside Hydrolases (GH) in 21 proteins; GlycosylTransferases (GT) in 24 proteins; Carbohydrate Esterases (CE) in 3 proteins; Carbohydrate-Binding Modules (CBM) in 4 proteins

GH3 (1): HIN87_08880 (NagZ) [QJF31419.1]
GH23 (5): HIN87_03790 [QJF30521.1]; HIN87_01850 [QJF30188.1]; HIN87_01865 [QJF33420.1]; HIN87_15205 [QJF32539.1]; HIN87_07200 [QJF31122.1]
GH23+CBM50+CBM50+CBM50+CBM50+CBM50+CBM50+CBM50+CBM50 (1): HIN87_12605 [QJF32072.1]
GH24 (1): HIN87_10650 [QJF31728.1]
GH25 (1): HIN87_07250 [QJF31131.1]
GH103 (2): HIN87_00115 (MltB) [QJF29875.1]; HIN87_06315 [QJF30971.1]
GH108 (6): HIN87_12470 [QJF32048.1]; HIN87_00315 [QJF29911.1]; HIN87_02465 [QJF30290.1]; HIN87_15235 [QJF32545.1]; HIN87_13320 [QJF32201.1]; HIN87_13380 (fragment) [QJF32212.1]
GHnc (3): HIN87_20005 [QJF33669.1]; HIN87_01370 (MltG) [QJF30102.1]; HIN87_00120 [QJF29876.1]
GT2 (7): HIN87_06610 [QJF31020.1]; HIN87_11640 (PgaC) [QJF31901.1]; HIN87_01155 [QJF30064.1]; HIN87_19315 [QJF33291.1]; HIN87_18900 (PgaC) [QJF33217.1]; HIN87_01665 [QJF30158.1]; HIN87_03370 [QJF30450.1]
GT4 (8): HIN87_06620 [QJF31022.1]; HIN87_08565 [QJF31362.1]; HIN87_08890 [QJF33505.1]; HIN87_06615 [QJF31021.1]; HIN87_03365 [QJF30449.1]; HIN87_06625 [QJF31023.1]; HIN87_03395 [QJF30455.1]; HIN87_03375 [QJF30451.1]
GT19 (1): HIN87_15590 (LpxB) [QJF32611.1]
GT20 (1): HIN87_10160 (fragment) [QJF33530.1]
GT28 (1): HIN87_05415 (MurG) [QJF30812.1]
GT30 (1): HIN87_05295 [QJF30788.1]
GT51 (3): HIN87_19630 (MrcB) [QJF33347.1]; HIN87_11890 (MtgA) [QJF31946.1]; HIN87_04655 (PonA) [QJF30675.1]
GT119 (2): HIN87_00110 (RodA) [QJF29874.1]; HIN87_07665 (FtsW) [QJF31208.1]
CE4 (1): HIN87_05485 (PuuE) [QJF30824.1]
CE4+GH153 (1): HIN87_11635 (PgaB) [QJF31900.1]
CE11 (1): HIN87_05385 [QJF30806.1]
CBM50 (3): HIN87_10245 (LysM) [QJF31655.1]; HIN87_00870 [QJF30009.1]; HIN87_07130 [QJF31113.1]